# C5-Branched dibasic acid metabolism - Komagataeibacter oboediens
KEGG pathway koi00660
Organism: Komagataeibacter oboediens (Prokaryotes > Bacteria > Alphaproteobacteria > Komagataeibacter)
Genes are placed on KEGG's reference pathway by orthology. The organism may not use every step.
Class: Metabolism > Carbohydrate metabolism

Isoleucine biosynthesis, pyruvate => 2-oxobutanoate (module M00535, partly present):
Step 1: Pyruvate => (R)-2-Methylmalate. Reaction R07399. No gene is listed for this step.
Step 2: (R)-2-Methylmalate <=> 2-Methylmaleate. (R)-2-Methylmalate <=> 2-Methylmaleate + H2O (R03896, EC 4.2.1.35). Catalysed by 3-isopropylmalate/(R)-2-methylmalate dehydratase large subunit: leuC (LV478_17230); 3-isopropylmalate/(R)-2-methylmalate dehydratase small subunit: leuD (LV478_17225).
Step 3: 2-Methylmaleate <=> D-erythro-3-Methylmalate. 2-Methylmaleate + H2O <=> D-erythro-3-Methylmalate (R03898, EC 4.2.1.35). Catalysed by 3-isopropylmalate/(R)-2-methylmalate dehydratase large subunit: leuC; 3-isopropylmalate/(R)-2-methylmalate dehydratase small subunit: leuD.
Step 4: D-erythro-3-Methylmalate <=> 2-Oxobutanoate. 2-Oxobutanoate + CO2 + NADH + H+ <=> D-erythro-3-Methylmalate + NAD+ (R00994, EC 1.1.1.85). Catalysed by 3-isopropylmalate dehydrogenase: leuB (LV478_17220).

Further reactions:
  Pyruvate => (S)-2-Acetolactate. (S)-2-Acetolactate + CO2 <=> 2 Pyruvate (R00226, EC 2.2.1.6). Catalysed by acetolactate synthase I/II/III large subunit: alsS (LV478_03950), ilvB (LV478_05170); acetolactate synthase I/III small subunit: ilvN (LV478_05165).
  (S)-2-Acetolactate => (R)-Acetoin. (S)-2-Acetolactate <=> (R)-Acetoin + CO2 (R02948, EC 4.1.1.5). Catalysed by acetolactate decarboxylase: budA (LV478_03955).
  Itaconate <=> Itaconyl-CoA. ATP + Itaconate + CoA <=> ADP + Orthophosphate + Itaconyl-CoA (R02404, EC 6.2.1.5). Catalysed by succinyl-CoA synthetase alpha subunit: sucD (LV478_10405); succinyl-CoA synthetase beta subunit: sucC (LV478_10410).
